NAD(+) biosynthesis in Lachnospira multipara

Class: Cofactor biosynthesis. Proteins placed by automatic annotation (unreviewed entries).

Sub-pathway: iminoaspartate from L-aspartate (oxidase route)
Step 1 of 1: L-aspartate oxidase (EC 1.4.3.16). Genes: SAMN05216537_11732 (A0A1H5WPM2)
  L-aspartate + O2 = iminosuccinate + H2O2 [RHEA:25876]

Sub-pathway: nicotinate D-ribonucleotide from nicotinate
Step 1 of 1: nicotinate phosphoribosyltransferase (EC 6.3.4.21). Genes: pncB (SAMN05216537_10713, A0A1H5UCP7)
  5-phospho-alpha-D-ribose 1-diphosphate + nicotinate + ATP + H2O = nicotinate beta-D-ribonucleotide + ADP + phosphate + diphosphate [RHEA:36163]

Sub-pathway: nicotinate D-ribonucleotide from quinolinate
Step 1 of 1: nicotinate-nucleotide diphosphorylase (carboxylating) (EC 2.4.2.19). Genes: SAMN05216537_11731 (A0A1H5WNV2)
  nicotinate beta-D-ribonucleotide + CO2 + diphosphate = quinolinate + 5-phospho-alpha-D-ribose 1-diphosphate + 2 H(+) [RHEA:12733]

Sub-pathway: deamido-NAD(+) from nicotinate D-ribonucleotide
Step 1 of 1: nicotinate-nucleotide adenylyltransferase (EC 2.7.7.18). Genes: nadD (SAMN05216537_101117, A0A1H5RN67)
  nicotinate beta-D-ribonucleotide + ATP + H(+) = deamido-NAD(+) + diphosphate [RHEA:22860]

Sub-pathway: NAD(+) from deamido-NAD(+) (L-Gln route)
Step 1 of 1: NAD(+) synthase (glutamine-hydrolyzing) (EC 6.3.5.1). Genes: nadE (SAMN05216537_102107, A0A1H5S9L5)
  deamido-NAD(+) + L-glutamine + ATP + H2O = L-glutamate + AMP + diphosphate + NAD(+) + H(+) [RHEA:24384]

Not placed at a step:
Other members. Genes: SAMN05216537_11733 (A0A1H5WPP0)
